Organism: Campylobacter upsaliensis JV21
Category: Metabolite Pathway / Metabolic
Propagated by homology from SMP0290494

Description:
The salDE operon in Acinetobacter sp. strain ADP1 plays a critical role in the catabolism of ethyl salicylate, enabling the bacterium to utilize this aromatic ester as a carbon source. The operon is induced by the presence of ethyl salicylate through the action of the Arer protein, an aromatic-responsive transcriptional regulator. When ethyl salicylate is present in the environment, it binds to Arer, causing a conformational change that allows Arer to activate the transcription of the salDE operon. The operon encodes two key proteins: SalD, a transporter responsible for the uptake of ethyl salicylate into the cell, and SalE, an esterase that hydrolyzes ethyl salicylate into salicylate and ethanol. The salicylate produced by SalE serves as a critical inducer for the salAR operon, which encodes enzymes that further metabolize salicylate into catechol and ultimately feeding into the TCA cycle for energy production. Thus, the salDE operon acts as a crucial link between the transport and initial breakdown of ethyl salicylate and the activation of downstream metabolic pathways, enabling the bacterium to efficiently degrade and utilize this aromatic compound. The regulatory role of Arer ensures that the operon is expressed only when ethyl salicylate is available, optimizing the cell's metabolic response to environmental conditions.

Proteins:
DNA-directed RNA polymerase subunit alpha; Serine protease; Succinate--CoA ligase [ADP-forming] subunit beta; RpoA

Genes in the diagram:
salD, HMPREF9400_1194

Compounds and other labels in the diagram:
Ethanol; Ethyl salicylate; Nitrogen; Promoter; Protein; Salicylic acid; Water

Pathway: Catabolism of salicylate esters (SalDE Operon activation) (SMP0538964)